Glycerol degradation via glycerol kinase pathway in Aminicella lysinilytica

Class: Polyol metabolism. Proteins placed by automatic annotation (unreviewed entries).

Sub-pathway: sn-glycerol 3-phosphate from glycerol
Step 1 of 1: glycerol kinase (EC 2.7.1.30). Genes: glpK (EV211_10470, A0A4R6QAJ4)
  glycerol + ATP = sn-glycerol 3-phosphate + ADP + H(+) [RHEA:21644]
